Organism: Brachypodium distachyon
Source: MapMan bin assignment (PLAZA 5.0)

Genes assigned to this bin (1):
- LOC100840407 (30S ribosomal protein S6)

MapMan bin: Protein biosynthesis > organelle machinery > mitochondrial ribosome > small ribosomal subunit proteome > component mtRPS6
Identifier: 17.7.1.2.5
Parent bin: Protein biosynthesis > organelle machinery > mitochondrial ribosome > small ribosomal subunit proteome
